Organism: Actinomadura citrea. Proteins placed by automatic annotation (unreviewed entries).

Sub-pathway: (S)-malate from isocitrate
Step 2 of 2: malate synthase (EC 2.3.3.9). Genes: BJ999_002609 (A0A7Y9G9F6)
  glyoxylate + acetyl-CoA + H2O = (S)-malate + CoA + H(+) [RHEA:18181]

Pathway: glyoxylate cycle (carbohydrate metabolism) in Actinomadura citrea.
